# maker-scaffold03472-augustus-gene-0.14 targets (part 8 of 24)

Organism: Castanea mollissima
Source: PlantRegMap

Genes with the motif in their promoter, continued:
g28734, g28742, g28744, g28748, g28750, g28752, g28755, g28757, g28762, g28767, g28768, g28773, g28774, g28776, g28780, g28781, g28782, g28788, g28789, g2879, g28792, g2880, g28803, g28804, g28808,
g28811, g28812, g28814, g28817, g28826, g28831, g28833, g28834, g28837, g2884, g28842, g28848, g28866, g28867, g28868, g28870, g28879, g2888, g28886, g28890, g28891, g28894, g28897, g28902, g28903,
g28904, g28905, g28907, g2891, g28911, g28914, g28915, g28918, g28925, g28926, g28927, g2893, g28934, g28938, g28940, g28944, g28946, g28955, g28956, g28967, g28969, g2897, g28971, g28976, g2898,
g28981, g28983, g28984, g28987, g2899, g28990, g28992, g28993, g28994, g28996, g29, g29012, g29018, g29028, g29030, g29031, g29032, g29039, g29042, g29057, g29060, g29062, g29064, g29065, g2907,
g29074, g29083, g29086, g2909, g29095, g29097, g29098, g29103, g2911, g29113, g29116, g29119, g29123, g29124, g29128, g2913, g29139, g2914, g29140, g29149, g2915, g29151, g29155, g29156, g29161,
g29163, g29164, g29166, g29168, g29174, g29177, g29180, g29181, g29186, g29188, g29189, g29192, g29195, g29198, g29204, g29205, g2921, g29217, g29220, g29221, g29222, g29223, g29226, g29227, g29245,
g29254, g29258, g29262, g29266, g29270, g29271, g29273, g29275, g29283, g29284, g29289, g29293, g29297, g29298, g2930, g29302, g29304, g29305, g29306, g29309, g29311, g29315, g29316, g29317, g29318,
g29324, g29328, g29331, g29334, g29336, g29339, g29340, g29341, g29345, g29346, g29349, g29350, g29352, g29356, g2936, g29360, g29361, g29364, g2937, g29372, g29376, g29378, g29384, g29385, g29387,
g29390, g29392, g29396, g29401, g29408, g29414, g2942, g29422, g29424, g29426, g2943, g29431, g29433, g29438, g29442, g29444, g29447, g29459, g2946, g29460, g29462, g29464, g29465, g29466, g29468,
g29471, g29477, g2948, g29480, g29483, g29484, g2949, g29490, g29492, g29493, g29499, g2950, g29502, g29504, g29510, g29513, g29524, g29526, g29528, g29532, g29536, g2954, g29543, g29544, g29546,
g29547, g29554, g29558, g29559, g2956, g29566, g29568, g29569, g2957, g29570, g29575, g29578, g29579, g29580, g29581, g29583, g29584, g29585, g29588, g29589, g2959, g29599, g29603, g29604, g29605,
g2961, g29610, g29612, g29615, g2963, g29630, g29631, g2964, g29645, g29646, g29647, g2965, g29650, g29652, g29654, g29655, g2966, g29660, g29663, g29666, g29667, g29670, g29672, g29677, g29682,
g29683, g29688, g29689, g2969, g29693, g29697, g29700, g29701, g29710, g29711, g29712, g29714, g29715, g29723, g29726, g2973, g29730, g29735, g29738, g29741, g29742, g29745, g29748, g2976, g29766,
g2977, g29787, g29792, g29799, g298, g29803, g29804, g29812, g2982, g29824, g29827, g29828, g29831, g29832, g29836, g2984, g29844, g29848, g29853, g2986, g29861, g29864, g29865, g29874, g29875,
g29876, g29877, g29881, g29883, g29889, g2989, g299, g29903, g29908, g29909, g29916, g2992, g29920, g29922, g29924, g29925, g29929, g2993, g29933, g29939, g29942, g29948, g29952, g29953, g29954,
g29967, g29974, g29975, g2998, g29984, g2999, g29990, g29995, g30001, g30002, g30006, g30010, g30011, g30015, g3002, g30021, g30022, g30025, g30027, g30028, g30032, g30033, g30035, g30036, g30042,
g30044, g30046, g30050, g30055, g30060, g30063, g30070, g30072, g30075, g3008, g30086, g30087, g3009, g30098, g30101, g3011, g30110, g30113, g30115, g30116, g3012, g30123, g30126, g30128, g30129,
g3013, g30130, g30145, g30149, g3015, g30151, g30153, g3016, g30160, g30166, g30169, g30170, g30171, g30175, g30178, g30181, g30182, g30185, g30187, g30191, g30197, g30199, g30202, g30204, g30207,
g30218, g30219, g30220, g30223, g30224, g30225, g30236, g30238, g30240, g30252, g30253, g30254, g30256, g30259, g30260, g30272, g30273, g3028, g30281, g30282, g30285, g30290, g30291, g30294, g30295,
g30297, g30299, g30314, g30315, g30320, g30322, g30333, g30334, g30335, g30338, g30339, g30350, g30353, g30355, g30358, g30359, g30360, g30361, g30365, g30367, g30372, g30378, g30386, g30389, g30390,
g30396, g30398, g30399, g30400, g30402, g30404, g30411, g30414, g30420, g30423, g30428, g30434, g30436, g30438, g30443, g30444, g30450, g30451, g30465, g30466, g30474, g30475, g30476, g30483, g30487,
g30489, g30491, g30498, g30499, g30500, g30502, g30506, g30507, g30508, g3052, g30520, g30523, g30528, g3053, g30532, g30537, g30539, g30540, g30543, g30546, g30554, g30555, g30558, g30559, g30560,
g30565, g30566, g3057, g30571, g30573, g30577, g30578, g30579, g3058, g30581, g30582, g30583, g30586, g30590, g30592, g30593, g30600, g30601, g30603, g30606, g30608, g30618, g30619, g30620, g30624,
g30631, g30636, g3064, g30641, g30645, g30648, g30659, g3066, g30665, g30682, g30683, g30687, g30695, g30697, g30699, g30700, g30705, g30706, g30711, g30712, g30714, g30716, g30718, g30719, g3072,
g30722, g30727, g30728, g30729, g30730, g30743, g30745, g30746, g30748, g30750, g30754, g30755, g3076, g30763, g30767, g3077, g30771, g30778, g3078, g30781, g30786, g30791, g30793, g30800, g30801,
g30806, g30807, g30808, g3081, g30813, g30814, g30817, g30818, g3082, g30823, g30824, g30826, g30831, g30833, g30837, g30839, g30857, g3086, g30862, g30864, g30865, g30866, g30868, g30869, g3087,
g30871, g30874, g30877, g30880, g30882, g30883, g30884, g30887, g3089, g30890, g30891, g30898, g30900, g30905, g30907, g30908, g30909, g3091, g30916, g30922, g30924, g30925, g30928, g3093, g30934,
g30936, g30940, g30945, g30950, g30955, g30971, g30973, g30975, g30976, g30979, g3098, g30980, g30982, g30983, g30985, g30987, g30989, g30990, g30994, g30998, g31, g31000, g31001, g31002, g3101,
g31012, g31014, g31015, g31016, g31017, g31022, g31024, g31028, g31029, g31030, g31037, g31040, g31047, g3105, g31051, g31053, g31054, g31057, g31058, g3106, g31062, g31063, g31064, g31068, g31069,
g31073, g31080, g31083, g31086, g31087, g31089, g31092, g31096, g31098, g31099, g31102, g31108, g31109, g31115, g31116, g31121, g31137, g31141, g31142, g31143, g31144, g31147, g31148, g31149, g31156,
g31158, g31160, g31162, g31171, g31172, g31179, g3118, g31182, g31183, g31184, g3119, g31193, g31197, g31198, g3120, g31207, g31208, g3121, g31214, g31219, g3122, g31222, g31225, g31228, g31231,
g31234, g31243, g31245, g31246, g31256, g31257, g31258, g3126, g31260, g31265, g31267, g31271, g31276, g31291, g31294, g31306, g31312, g31316, g31318, g31321, g31322, g31324, g31325, g31328, g31329,
g31330, g31331, g31333, g31334, g31344, g31345, g31346, g31349, g31355, g31358, g3136, g31360, g31363, g31367, g31369, g31371, g31377, g31381, g31382, g31383, g3139, g31390, g31394, g31397, g31398,
g31399, g31401, g31408, g31410, g31411, g31416, g31417, g31419, g3142, g31421, g31423, g31424, g31425, g31426, g31427, g31439, g31443, g31453, g31454, g31459, g31471, g31474, g31475, g31476, g31485,
g31494, g31495, g31512, g31523, g31538, g31543, g31545, g31546, g31553, g31558, g31561, g31575, g31577, g31580, g31582, g31584, g31596, g316, g31601, g31603, g31608, g3161, g31614, g3162, g31621,
g31622, g31624, g31630, g31631, g31635, g31641, g31647, g31648, g31652, g31655, g31656, g31658, g31660, g31666, g31669, g3167, g31672, g31673, g31676, g31679, g31680, g31687, g31688, g31694, g317,
g31706, g31708, g31710, g31711, g31712, g31713, g31721, g31723, g31726, g31727, g31730, g31731, g31733, g31734, g31735, g31736, g31738, g3174, g31741, g31745, g31750, g31753, g31755, g31757, g31759,
g31762, g31765, g31768, g31772, g31774, g31775, g31777, g31781, g31785, g31789, g31790, g31797, g318, g31804, g31805, g3181, g31820, g31823, g31824, g31825, g31831, g31832, g31838, g31839, g31842,
g31845, g31852, g31853, g31854, g31856, g3186, g31865, g31867, g3187, g31871, g31876, g3188, g31880, g31881, g319, g3190, g31903, g31908, g31912, g31921, g31922, g31923, g31926, g31927, g31929,
g31931, g31932, g31934, g31935, g31942, g31944, g3195, g31953, g31959, g31960, g31966, g31967, g31969, g31970, g31974, g31976, g3198, g3199, g31991, g31994, g31998, g31999, g3200, g32000, g32009,
g32010, g32011, g32013, g32017, g32019, g32024, g32027, g32028, g3203, g32030, g32031, g32033, g32034, g32039, g32040, g32048, g32055, g32060, g32065, g32067, g32075, g32076, g32077, g3208, g32084,
g32088, g32090, g32092, g32096, g32097, g32099, g3210, g32103, g32104, g32109, g32115, g32123, g32129, g3213, g32130, g32133, g32135, g32137, g32138, g32140, g32141, g32142, g32153, g32157, g3216,
g32160, g32163, g32166, g32167, g32168, g32170, g32173, g32175, g32178, g3218, g32186, g32188, g32189, g32191, g32194, g3220, g32209, g3221, g32214, g32215, g32216, g32219, g32221, g32229, g32230,
g32231, g32237, g32238, g32239, g32240, g32242, g32244, g32258, g32259, g32262, g3227, g32276, g32277, g32278, g32285, g32287, g32291, g32292, g32293, g32299, g323, g32306, g32307, g32316, g32320,
g32321, g32324, g32325, g32329, g32337, g32340, g32342, g32344, g32345, g32347, g32349, g32350, g3236, g32363, g32365, g32367, g32369, g32377, g32379, g32381, g32392, g32393, g32397, g32398, g32399,
g324, g32401, g32419, g3242, g32420, g32422, g32423, g32424, g32426, g32428, g32437, g32440, g32443, g32447, g32448, g32451, g32455, g32476, g32481, g32482, g32483, g32487, g32488, g3249, g32492,
g32494, g32499, g32502, g32507, g3251, g32513, g32515, g32516, g32518, g32520, g32522, g32523, g32524, g32530, g32532, g32533, g32535, g3254, g32542, g32544, g32546, g3255, g32551, g32554, g32556,
g32562, g32568, g3257, g32570, g32572, g32575, g3258, g32580, g32582, g32585, g32588, g32589, g32604, g32610, g32613, g32615, g32616, g32617, g3262, g32622, g32624, g32627, g32628, g32629, g3263,
g32636, g32645, g32648, g3265, g32650, g32651, g32660, g32661, g32664, g3267, g32671, g32676, g32677, g32678, g32679, g3268, g32684, g32687, g32688, g32690, g32694, g3270, g32700, g32704, g32705,
g32706, g32707, g32708, g32718, g32719, g32721, g32722, g32727, g32730, g32737, g32738, g32745, g32746, g32747, g3275, g32751, g32761, g32767, g32768, g32770, g32778, g32781, g32783, g32785, g32790,
g32794, g32795, g32797, g328, g3280, g32801, g32803, g32805, g32806, g32809, g32810, g32813, g32817, g32823, g32824, g32828, g32829, g32831, g32832, g32839, g3284, g32844, g32847, g32848, g32855,
g32856, g3286, g32860, g32868, g32870, g32873, g32875, g32876, g32878, g32884, g32885, g32887, g32888, g32891, g329, g32900, g32910, g32912, g32914, g32916, g32918, g32920, g32925, g32926, g32927,
g32928, g32940, g32942, g32944, g32948, g32954, g32960, g32969, g32975, g32976, g32978, g3298, g32986, g32993, g32997, g32999, g330, g3300, g33000, g33001, g33003, g33004, g33005, g33006, g33013,
g33014, g33018, g33020, g33024, g33027, g33029, g33032, g33033, g33034, g33037, g33039, g33057, g33058, g33059, g33063, g33066, g33068, g3307, g33071, g33076, g33079, g3308, g33083, g33095, g33096,
g33097, g33099, g331, g33104, g33106, g33109, g3311, g3312, g33130, g33133, g33145, g33147, g33148, g3315, g33152, g33155, g33157, g33161, g33164, g3317, g33174, g33177, g33178, g33182, g33186,
g33188, g33190, g33194, g33195, g33196, g33199, g33203, g3321, g33210, g33211, g33212, g33216, g33217, g33218, g33222, g33223, g33225, g33234, g33236, g33237, g33238, g33241, g33242, g33244, g33251,
g33255, g33263, g33264, g33266, g33268, g33270, g33271, g33280, g33281, g33288, g33289, g33290, g33291, g33292, g33295, g33296, g33297, g333, g33308, g33310, g3332, g33324, g33330, g33331, g33339,
g33342, g33344, g33351, g33352, g33359, g33366, g33372, g33377, g33379, g3338, g33380, g33386, g33387, g33390, g33391, g33396, g334, g33402, g33410, g33417, g3342, g33420, g33421, g33425, g33427,
g33434, g33436, g33437, g33450, g33451, g33452, g33454, g33456, g33457, g33463, g33467, g33473, g33479, g33480, g33481, g33484, g33488, g3349, g33492, g33495, g33497, g33498, g33500, g33502, g33504,
g33505, g33506, g33508, g3351, g33517, g33520, g33523, g33525, g33526, g33531, g33532, g33534, g33535, g33542, g33543, g33544, g33547, g33556, g33559, g33560, g33568, g33569, g33573, g33575, g33581,
g33586, g33587, g33588, g3359, g33590, g33592, g336, g33609, g3361, g33610, g33612, g33615, g33616, g33617, g33619, g33624, g33628, g33631, g33634, g33635, g33639, g3364, g33640, g33641, g33645,
g33646, g33652, g33653, g33654, g33656, g33658, g33663, g33664, g33665, g33666, g33670, g33672, g33678, g33684, g33685, g33686, g33687, g33691, g33696, g33705, g33707, g33708, g33716, g3372, g33720,
g33728, g33730, g33737, g33738, g33739, g33741, g33747, g33756, g33758, g33759, g3376, g33760, g33770, g33772, g33773, g33775, g33777, g33778, g33784, g33785, g33786, g33788, g33789, g33790, g338,
g33800, g33801, g33804, g33805, g33807, g33808, g33809, g3381, g33812, g33818, g3382, g33825, g33827, g33828, g33829, g3383, g33830, g33831, g33835, g33836, g33837, g33841, g33842, g33848, g33854,
g33855, g33859, g33861, g33869, g33877, g33878, g33882, g33883, g33888, g33889, g33890, g33896, g33897, g33899, g33903, g33904, g33909, g33910, g33911, g33912, g33918, g33919, g3392, g33920, g33921,
g33923, g33929, g33934, g33935, g33936, g33937, g33940, g33941, g33945, g33946, g33949, g33953, g33954, g33955, g33956, g33959, g3396, g33961, g33962, g33964, g33975, g33976, g33977, g33979, g33986,
g33988, g3399, g33991, g33992, g33998, g340, g34002, g34007, g34020, g34023, g34030, g34031, g34038, g34047, g34049, g34050, g34053, g34057, g34060, g34062, g34064, g34065, g3407, g34070, g34076,
g34088, g34094, g34096, g34098, g34099, g3410, g34105, g34106, g34108, g34114, g34119, g34121, g34125, g34130, g34134, g34135, g34137, g3414, g34145, g34148, g34158, g34165, g34169, g3417, g34171,
g34178, g3418, g34189, g34199, g34203, g34208, g3421, g34212, g34215, g34216, g3422, g34222, g34227, g34233, g34237, g3424, g34241, g34244, g34245, g34249, g34255, g34261, g34263, g34266, g34269,
g34274, g34277, g34278, g34280, g34281, g34290, g34292, g34298, g34306, g34307, g34308, g34311, g34313, g34317, g34322, g34326, g34334, g34337, g3434, g34344, g34345, g3435, g34350, g34351, g34353,
g34355, g34356, g34361, g34366, g34373, g34375, g3438, g34387, g3439, g34391, g3440, g34422, g34426, g34428, g34430, g34433, g34435, g34436, g34441, g34449, g34451, g34457, g34458, g3446, g34461,
g34465, g34467, g34468, g34469, g34475, g34480, g34487, g34488, g34490, g34493, g34499, g34501, g34504, g34512, g34515, g34516, g34517, g34525, g34527, g34531, g34536, g34537, g34538, g34539, g3454,
g34540, g34545, g34548, g3455, g34552, g34554, g34556, g34558, g34569, g34574, g34586, g34587, g34588, g3459, g34596, g34597, g34598, g34601, g34603, g34608, g3461, g34615, g34616, g34619, g34620,
g34623, g34626, g34627, g34630, g34631, g34633, g34637, g34642, g34644, g34645, g34647, g34648, g34649, g34650, g34652, g34653, g34654, g34658, g34661, g34662, g34667, g34669, g34675, g34676, g3468,
g34683, g34684, g34686, g34687, g34688, g34689, g3469, g34692, g34693, g34694, g347, g34702, g34703, g34707, g34709, g3471, g34710, g34712, g34720, g34721, g34729, g3473, g34732, g3474, g34740,
g34742, g34743, g34751, g34754, g3476, g34760, g34765, g34774, g34776, g3478, g34782, g3480, g34810, g34825, g34827, g34833, g34839, g34841, g34842, g34850, g34852, g34853, g34859, g34866, g34876,
g34890, g34891, g3490, g34900, g34903, g34905, g34906, g3491, g34910, g34915, g34916, g34923, g34926, g34932, g34933, g3494, g34942, g34947, g34949, g34950, g34953, g34956, g34959, g3496, g34960,
g34966, g34968, g34969, g3497, g34971, g34973, g34974, g34977, g34979, g34982, g34985, g34986, g34989, g34992, g34997, g34999, g3500, g35002, g35003, g35006, g35012, g35013, g35016, g35018, g35021,
g35024, g35026, g35028, g35029, g35032, g35044, g35050, g35054, g35055, g35057, g35058, g35060, g35062, g35063, g35066, g35068, g35069, g35075, g35078, g35081, g35083, g35085, g35089, g35096, g35097,
g351, g35101, g35102, g35103, g35104, g35108, g35121, g35122, g35123, g35138, g35139, g35140, g35141, g35148, g35152, g35153, g35155, g35156, g35157, g35158, g35159, g35165, g3517, g35178, g35181,
g35186, g35190, g35194, g35197, g35199, g352, g35203, g35205, g35206, g35209, g35212, g35213, g35214, g35217, g35218, g35222, g35223, g35228, g35235, g35236, g35237, g3525, g35263, g35273, g35277,
g35280, g35288, g35289, g35294, g35295, g35312, g35314, g35315, g35316, g35321, g35322, g35323, g35327, g35328, g35333, g35334, g35337, g35339, g35340, g35343, g35349, g3535, g35350, g35352, g35353,
g35360, g35362, g35364, g35367, g35368, g35369, g35374, g3538, g35381, g35382, g35385, g35386, g35387, g35393, g35397, g35400, g35402, g35403, g35404, g35405, g35406, g35408, g3541, g35415, g3542,
g35421, g35422, g35424, g35429, g3543, g35437, g35439, g35444, g35448, g35450, g35452, g35464, g35465, g35467, g35468, g3547, g35473, g35484, g3549, g35493, g35500, g35505, g35506, g35508, g35509,
g35513, g35515, g35516, g35519, g35520, g35525, g35527, g35533, g35534, g35535, g35537, g35538, g35539, g35541, g35546, g35547, g35551, g35554, g35561, g35566, g35567, g35570, g35574, g35576, g35581,
g35584, g35594, g35599, g35601, g35604, g35608, g35609, g35611, g35612, g35614, g35624, g3564, g35641, g35642, g35651, g35653, g35654, g35656, g35664, g35669, g35670, g35673, g35677, g35680, g35681,
g35682, g35683, g35684, g35685, g35687, g3569, g35691, g35693, g35700, g35703, g35705, g35707, g35708, g35718, g35720, g35721, g35724, g35726, g3573, g35731, g35739, g35742, g35743, g35745, g3575,
g35752, g35757, g35758, g35759, g35763, g35764, g3577, g35770, g35774, g35775, g35776, g35785, g35789, g35792, g35793, g35797, g35801, g35802, g35809, g35810, g35819, g3582, g35821, g35822, g3583,
g35832, g35837, g35842, g35856, g35859, g35864, g35867, g35868, g35869, g3587, g35873, g35875, g35877, g35880, g35882, g35884, g35890, g35895, g35898, g35899, g35904, g35908, g35917, g3592, g35923,
g35927, g3593, g35936, g35938, g35940, g35946, g35951, g35956, g35957, g35963, g35967, g35971, g35973, g35974, g35980, g35981, g35984, g35985, g35992, g35997, g35999, g360, g36001, g36006, g36025,
g36033, g36038, g36045, g36046, g36047, g36054, g36056, g36062, g36065, g36066, g36080, g36082, g36086, g36090, g36092, g36093, g36095, g36096, g36099, g3610, g36104, g36106, g36107, g36108, g36113,
g36115, g36116, g36127, g36130, g36132, g36133, g36134, g36136, g36137, g36138, g3614, g36141, g36143, g36148, g36149, g36152, g36159, g36161, g36164, g36165, g36167, g36170, g36171, g36174, g36175,
g36176, g36179, g36180, g36181, g36185, g36195, g3620, g36201, g36204, g3621, g36212, g36219, g36226, g36227, g36230, g36233, g36236, g36237, g36241, g36244, g36247, g36250, g36251, g36254, g36258,
g36259, g36264, g36268, g3627, g36282, g36284, g36288, g36291, g36292, g36293, g3630, g36303, g36308, g36313, g36314, g36315, g36316, g36319, g3632, g36322, g36323, g36327, g36328, g36339, g36340,
g36343, g36349, g3635, g36351, g36357, g36358, g36359, g3636, g36361, g36366, g36368, g36372, g36373, g36375, g3638, g36380, g36383, g36387, g36388, g3639, g36398, g36402, g36403, g36405, g36406,
g36411, g36416, g36422, g36426, g36427, g3643, g36432, g36435, g36439, g36445, g36446, g36451, g36456, g36457, g36459, g3646, g36460, g36464, g36470, g36473, g36475, g36476, g36478, g36479, g36485,
g36486, g36488, g36489, g3649, g36498, g36503, g36511, g36513, g36518, g36534, g36538, g36549, g36555, g36556, g36559, g36565, g36567, g3657, g36571, g36582, g36589, g36591, g36592, g36602, g36603,
g36606, g36607, g36616, g36622, g36626, g36627, g36629, g3663, g36633, g3665, g36652, g36653, g36659, g36662, g36663, g36665, g36666, g36668, g36674, g36692, g36693, g36696, g36698, g36702, g36705,
g36710, g36712, g36713, g36718, g36719, g36729, g3673, g36731, g36732, g36733, g36734, g36735, g36736, g36738, g36742, g36745, g36746, g36753, g36756, g36757, g36767, g36768, g36770, g36771, g36773,
g36780, g36783, g36786, g36787, g3679, g36790, g36798, g368, g36805, g36806, g36807, g36808, g36812, g36821, g36832, g36833, g36835, g3684, g36841, g36842, g36845, g36846, g36848, g36853, g36855,
g3686, g36864, g36868, g36877, g36879, g36880, g36881, g36884, g36886, g36890, g36892, g36894, g36896, g36900, g36903, g36905, g36913, g36917, g36926, g36930, g36934, g36937, g36939, g36943, g36944,
g36945, g36948, g36951, g36956, g36958, g36959, g3696, g36969, g36970, g36971, g36972, g36978, g3698, g36985, g36987, g36988, g36989, g36991, g36994, g370, g37001, g3701, g37013, g37016, g37022,
g37023, g37024, g37025, g37030, g37036, g37040, g37044, g37048, g3705, g37054, g37055, g37057, g37059, g37068, g37069, g37083, g37084, g37086, g37094, g37098, g37099, g37100, g37101, g37102, g37106,
g37107, g37118, g3712, g37126, g37128, g37129, g37131, g37132, g37134, g37137, g37139, g37141, g37142, g37146, g37148, g37149, g37153, g37155, g37161, g37165, g37166, g37167, g37168, g37169, g37170,
g3718, g37182, g37189, g37195, g37196, g3720, g37202, g37207, g3721, g37211, g37219, g37223, g37224, g37228, g37229, g37232, g37235, g37243, g37244, g37257, g3726, g37260, g37262, g37267, g37271,
g37275, g37276, g37278, g37282, g37284, g37285, g37292, g37293, g37295, g37296, g37297, g373, g37301, g37303, g37308, g37309, g37310, g37312, g37318, g3732, g37325, g37329, g37331, g3734, g37341,
g37346, g37347, g37351, g37352, g37354, g37356, g37359, g3736, g37370, g37373, g37374, g37376, g37380, g37395, g37400, g37405, g37409, g3741, g37411, g37414, g3742, g37420, g37423, g37428, g37431,
g37432, g37435, g37436, g37439, g37441, g37449, g37459, g37466, g37467, g37469, g37472, g37473, g37474, g37478, g37480, g37486, g3749, g37491, g375, g37501, g37503, g37513, g37514, g37516, g37518,
g37520, g37521, g37522, g37526, g37529, g37533, g37536, g37539, g37546, g37547, g3755, g37554, g37564, g37565, g37568, g37570, g37571, g37572, g37573, g37582, g37589, g37592, g37594, g37595, g37597,
g37599, g376, g37608, g37619, g3762, g37620, g37626, g37627, g3764, g37649, g37650, g37653, g37654, g37663, g37668, g37672, g37676, g37679, g37681, g3769, g37695, g37697, g377, g37700, g37702,
g37704, g37705, g3771, g37711, g37717, g37722, g37726, g3773, g37734, g37736, g37738, g37739, g37743, g37746, g37753, g37756, g37757, g37766, g3777, g37772, g37776, g37778, g37784, g37785, g37788,
g37789, g37794, g3780, g37800, g37805, g37808, g37815, g37817, g37826, g37837, g37838, g37841, g37842, g37843, g37844, g37845, g37848, g3786, g37860, g37864, g37867, g37868, g37873, g37876, g37877,
g37881, g37882, g37883, g37894, g37896, g37900, g37903, g37911, g37912, g37918, g37922, g37926, g37927, g3793, g37931, g37935, g37937, g3794, g37942, g37945, g37948, g37949, g37953, g37958, g37961,
g37974, g37979, g37980, g37981, g37983, g37985, g37987, g37988, g37991, g37993, g37998, g37999, g38001, g38003, g38008, g38009, g38013, g38015, g38020, g38025, g38029, g3803, g38032, g38033, g38035,
g38039, g38050, g38051, g38053, g38054, g38056, g38060, g38061, g38065, g38067, g38076, g38077, g3808, g38081, g38082, g38091, g38093, g38099, g3811, g38111, g38119, g38124, g38126, g38130, g38132,
g38134, g38142, g38152, g38154, g3816, g38163, g38168, g38169, g38171, g38172, g38175, g38176, g38180, g38183, g38184, g38188, g38193, g38195, g38196, g38201, g38206, g38208, g38209, g38211, g38212,
g38215, g38216, g38217, g38223, g38226, g38232, g38234, g38238, g38239, g38240, g38242, g38245, g38248, g38250, g38253, g38254, g38257, g38259, g3827, g38276, g38277, g38278, g38285, g38287, g38292,
g38294, g38297, g38298, g38302, g38304, g38312, g38313, g38315, g38317, g38318, g38319, g3832, g38326, g38335, g38336, g3834, g38340, g38341, g38343, g38344, g38345, g38348, g38349, g3835, g38351,
g38352, g38358, g3836, g38363, g38364, g38365, g38370, g38372, g38374, g38375, g38376, g38377, g38379, g38380, g38393, g38395, g384, g38400, g38408, g3841, g38411, g38413, g38415, g38419, g3842,
g38420, g38424, g38425, g38426, g38429, g38433, g38434, g38437, g38448, g38458, g38459, g38463, g38464, g38470, g38471, g38477, g38478, g38484, g38485, g38488, g38489, g38490, g38493, g385, g38500,
g38516, g38529, g38532, g3854, g38543, g3855, g38553, g38556, g38560, g38561, g38563, g38564, g38565, g3857, g38571, g38572, g38574, g38575, g38576, g38585, g38586, g38589, g38590, g38592, g38594,
g38598, g38602, g38604, g38611, g38612, g38620, g38623, g38627, g3863, g38631, g3864, g38640, g38645, g38649, g38650, g38651, g38654, g38659, g38661, g38667, g38676, g38678, g38679, g38683, g38684,
g38688, g38692, g38697, g38699, g3870, g38700, g38702, g38703, g38710, g38726, g38730, g38731, g38735, g3874, g38752, g38756, g38758, g3876, g38763, g38770, g38774, g38775, g38777, g38779, g38780,
g38781, g38784, g38788, g3880, g38803, g38808, g38810, g38812, g38813, g38816, g38817, g3882, g38821, g38826, g38827, g38828, g38829, g3883, g38838, g3884, g38844, g38845, g38847, g3885, g38852,
g38853, g38855, g38864, g38874, g38875, g38878, g38880, g38887, g38889, g3889, g38893, g38894, g38899, g38900, g38908, g38909, g3891, g38911, g38912, g38918, g38921, g38923, g38924, g38927, g38933,
g38938, g38940, g38941, g38943, g38945, g38947, g38949, g38957, g3896, g38961, g38962, g38967, g3897, g38976, g38977, g3898, g38980, g38981, g38984, g38991, g38997, g38998, g39005, g39006, g3901,
g39016, g39018, g39019, g39020, g39026, g3903, g39030, g39031, g39042, g3905, g39056, g3906, g39060, g39065, g39068, g39073, g39075, g39076, g39078, g39080, g39081, g39083, g39084, g39088, g39092,
g39101, g39102, g39104, g39105, g39106, g39115, g3913, g39137, g39144, g39145, g39146, g39151, g39152, g39156, g3916, g39162, g39163, g39164, g39171, g39174, g39176, g3918, g39184, g39187, g39189,
g39190, g39192, g39195, g3920, g39200, g39202, g39204, g39207, g39210, g39213, g39215, g39226, g39228, g39231, g39235, g39240, g39244, g39250, g39251, g39254, g39258, g39265, g39267, g39278, g3928,
g39282, g39297, g39302, g39311, g39320, g39331, g39333, g39337, g39338, g39342, g39343, g3935, g39353, g39354, g39356, g39358, g39365, g39366, g39367, g39368, g39372, g39373, g39375, g39376, g39379,
g39383, g39384, g39385, g39389, g39390, g39392, g39394, g39395, g39398, g39399, g3940, g39401, g39407, g39408, g39417, g39418, g39419, g39422, g39425, g39427, g3943, g39430, g39431, g39432, g39438,
g39445, g39447, g39448, g39449, g39452, g39457, g39461, g39463, g39464, g39465, g39466, g39472, g39477, g39478, g39486, g39488, g39489, g39497, g395, g3950, g39500, g39509, g39510, g39513, g39522,
g39523, g39524, g39525, g39531, g39541, g39542, g39545, g39546, g39549, g39558, g39559, g39560, g39568, g39570, g39573, g39575, g39577, g39578, g39581, g39585, g39589, g3959, g3960, g39602, g39603,
g39604, g39605, g39606, g39609, g39613, g39618, g3962, g39621, g39628, g39631, g39632, g39633, g39639, g3964, g39640, g39645, g39648, g39649, g39650, g39651, g39662, g39664, g39665, g39670, g39671
